Pathway: Amino sugar and nucleotide sugar metabolism - Nocardiopsis moroccensis ZS3416R2A
KEGG pathway nmor00520
Organism: Nocardiopsis moroccensis ZS3416R2A (Prokaryotes > Bacteria > Actinomycetota > Streptosporangiales)
Genes are placed on KEGG's reference pathway by orthology. The organism may not use every step.
Only part of this genome's gene assignments is listed here.
Class: Metabolism > Glycan biosynthesis and metabolism

## UDP-GlcNAc biosynthesis, prokaryotes, Fru-6P => UDP-GlcNAc (module M00909, complete in this genome)
1) D-Fructose 6-phosphate => D-Glucosamine 6-phosphate. Reaction R00768.
2) D-Glucosamine 6-phosphate <=> alpha-D-Glucosamine 1-phosphate. Reaction R02060.
3) alpha-D-Glucosamine 1-phosphate => N-Acetyl-alpha-D-glucosamine 1-phosphate. Acetyl-CoA + alpha-D-Glucosamine 1-phosphate <=> CoA + N-Acetyl-alpha-D-glucosamine 1-phosphate (R05332, EC 2.3.1.157). Catalysed by bifunctional UDP-N-acetylglucosamine pyrophosphorylase / glucosamine-1-phosphate N-acetyltransferase: glmU (ACUKCB_17320).
4) N-Acetyl-alpha-D-glucosamine 1-phosphate => UDP-N-acetyl-alpha-D-glucosamine. UTP + N-Acetyl-alpha-D-glucosamine 1-phosphate <=> Diphosphate + UDP-N-acetyl-alpha-D-glucosamine (R00416, EC 2.7.7.23). Catalysed by bifunctional UDP-N-acetylglucosamine pyrophosphorylase / glucosamine-1-phosphate N-acetyltransferase: glmU.

## Modules complete in this genome
  UDP-GlcNAc biosynthesis, prokaryotes, Fru-6P => UDP-GlcNAc (M00909)
  UDP-MurNAc biosynthesis, Fru-6P => UDP-MurNAc (M00995)
